Inositol phosphate metabolism in Lactobacillus antri DSM 16041
Subsystem of AGORA2 Lactobacillus antri DSM 16041, a genome-scale metabolic model of Lactobacillus antri DSM 16041, version 2.01. It holds 4 reactions and 2 genes.
Reactions are grouped by the subsystem they have in other AGORA2 strains.

1. 2-Inosose dehydratase (2INSD), EC 4.2.1.44
   2-Inosose → D-2,3-Diketo 4-deoxy-epi-inositol + Water  (cytoplasm)
   Genes: 525309.3.peg.77

2. Myo-Inositol 1-Phosphatase (MI1PP), EC 3.1.3.25
   Water + 1D-myo-inositol 1-phosphate(2-) → myo-inositol + hydrogenphosphate  (cytoplasm)
   Genes: 525309.3.peg.469

3. Myo-Inositol 3-Phosphatase (MI3PP), EC 3.1.3.25
   Water + 1D-myo-inositol 3-phosphate(2-) → myo-inositol + hydrogenphosphate  (cytoplasm)
   Genes: 525309.3.peg.469

4. Myo-Inositol 4-Phosphatase (MI4PP), EC 3.1.3.25
   Water + 1D-myo-inositol 4-phosphate(2-) → myo-inositol + hydrogenphosphate  (cytoplasm)
   Genes: 525309.3.peg.469

Genes: 525309.3.peg.77, 525309.3.peg.469